Folate biosynthesis in Bacillus cereus ATCC 14579

Genome GCF_000007825.1 (Bacilli); 8 of 9 orthologous groups present.

- FolE, GTP cyclohydrolase I (COG0302; EC 3.5.4.16): BC_RS07495 (WP_001151482.1, 189 aa)
- NIF3, GTP cyclohydrolase II (COG0327; EC 3.5.4.16): BC_RS17040 (WP_001022442.1, 249 aa), BC_RS21415 (WP_000036241.1, 373 aa), BC_RS23785 (WP_001111125.1, 306 aa)
- PhoA, Alkaline phosphatase (COG1785; EC 3.1.3.1): BC_RS14940 (WP_000935911.1, 557 aa), BC_RS21695 (WP_000714913.1, 461 aa)
- FolB, Dihydroneopterin aldolase (COG1539; EC 4.1.2.25): BC_RS00410 (WP_000358062.1, 120 aa)
- FolK, 7,8-dihydro-6-hydroxymethylpterin-pyrophosphokinase (COG0801; EC 2.7.6.3): BC_RS00415 (WP_001059449.1, 171 aa)
- FolP, Dihydropteroate synthase (COG0294; EC 2.5.1.15): BC_RS00405 (WP_002164656.1, 286 aa)
- FolC, Folylpolyglutamate synthase/Dihydrofolate synthase (COG0285; EC 6.3.2.12;EC 6.3.2.17): BC_RS22285 (WP_000582040.1, 433 aa)
- FolA, Dihydrofolate reductase (COG0262; EC 1.5.1.3): BC_RS03255 (WP_000085781.1, 173 aa), BC_RS10995 (WP_000637205.1, 162 aa), BC_RS15795 (WP_000529753.1, 181 aa)
Not found in this genome: FolE2 (COG1469)
